Pathway: Lysine biosynthesis - Amycolatopsis roodepoortensis
KEGG pathway aroo00300
Organism: Amycolatopsis roodepoortensis (Prokaryotes > Bacteria > Actinomycetota > Amycolatopsis)
Derived from the reference map by orthology, which does not show that the pathway is active here.
Class: Metabolism > Amino acid metabolism

[Lysine biosynthesis, succinyl-DAP pathway, aspartate => lysine (module M00016, complete in this genome)]
Step 1: L-Aspartate => 4-Phospho-L-aspartate. ATP + L-Aspartate <=> ADP + 4-Phospho-L-aspartate (R00480, EC 2.7.2.4). Catalysed by aspartate kinase: NQK81_23315.
Step 2: 4-Phospho-L-aspartate => L-Aspartate 4-semialdehyde. L-Aspartate 4-semialdehyde + Orthophosphate + NADP+ <=> 4-Phospho-L-aspartate + NADPH + H+ (R02291, EC 1.2.1.11). Catalysed by aspartate-semialdehyde dehydrogenase: NQK81_23310.
Step 3: L-Aspartate 4-semialdehyde => (2S,4S)-4-Hydroxy-2,3,4,5-tetrahydrodipicolinate. L-Aspartate 4-semialdehyde + Pyruvate <=> (2S,4S)-4-Hydroxy-2,3,4,5-tetrahydrodipicolinate + H2O (R10147, EC 4.3.3.7). Catalysed by 4-hydroxy-tetrahydrodipicolinate synthase: dapA (NQK81_02640), dapA (NQK81_11130), NQK81_23665.
Step 4: (2S,4S)-4-Hydroxy-2,3,4,5-tetrahydrodipicolinate => 2,3,4,5-Tetrahydrodipicolinate. 2,3,4,5-Tetrahydrodipicolinate + NAD+ + H2O <=> (2S,4S)-4-Hydroxy-2,3,4,5-tetrahydrodipicolinate + NADH + H+ (R04198, EC 1.17.1.8). Catalysed by 4-hydroxy-tetrahydrodipicolinate reductase: dapB (NQK81_11185). Alternatively: 2,3,4,5-Tetrahydrodipicolinate + NADP+ + H2O <=> (2S,4S)-4-Hydroxy-2,3,4,5-tetrahydrodipicolinate + NADPH + H+ (R04199, EC 1.17.1.8). Catalysed by 4-hydroxy-tetrahydrodipicolinate reductase: dapB.
Step 5: 2,3,4,5-Tetrahydrodipicolinate => N-Succinyl-2-L-amino-6-oxoheptanedioate. Succinyl-CoA + 2,3,4,5-Tetrahydrodipicolinate + H2O <=> CoA + N-Succinyl-2-L-amino-6-oxoheptanedioate (R04365, EC 2.3.1.117). Catalysed by 2,3,4,5-tetrahydropyridine-2,6-dicarboxylate N-succinyltransferase: dapD (NQK81_17790).
Step 6: N-Succinyl-2-L-amino-6-oxoheptanedioate <=> N-Succinyl-LL-2,6-diaminoheptanedioate. N-Succinyl-LL-2,6-diaminoheptanedioate + 2-Oxoglutarate <=> N-Succinyl-2-L-amino-6-oxoheptanedioate + L-Glutamate (R04475, EC 2.6.1.17). Catalysed by acetylornithine/N-succinyldiaminopimelate aminotransferase: NQK81_41570; N-succinyldiaminopimelate aminotransferase: NQK81_20645.
Step 7: N-Succinyl-LL-2,6-diaminoheptanedioate => LL-2,6-Diaminoheptanedioate. N-Succinyl-LL-2,6-diaminoheptanedioate + H2O <=> Succinate + LL-2,6-Diaminoheptanedioate (R02734, EC 3.5.1.18). Catalysed by succinyl-diaminopimelate desuccinylase: NQK81_06190, dapE (NQK81_17780).
Step 8: LL-2,6-Diaminoheptanedioate <=> meso-2,6-Diaminoheptanedioate (R02735, EC 5.1.1.7). Catalysed by diaminopimelate epimerase: dapF (NQK81_10565).
Step 9: meso-2,6-Diaminoheptanedioate => L-Lysine. meso-2,6-Diaminoheptanedioate <=> L-Lysine + CO2 (R00451, EC 4.1.1.20). Catalysed by diaminopimelate decarboxylase: lysA (NQK81_23685), lysA (NQK81_32890), NQK81_35695.

[Further reactions]
2-Oxoadipate <=> L-2-Aminoadipate. L-2-Aminoadipate + 2-Oxoglutarate <=> 2-Oxoadipate + L-Glutamate (R01939, EC 2.6.1.39). Catalysed by 2-aminoadipate transaminase: NQK81_04895, NQK81_25575.
meso-2,6-Diaminoheptanedioate => UDP-N-acetylmuramoyl-L-alanyl-gamma-D-glutamyl-meso-2,6-diaminopimelate. ATP + UDP-N-acetylmuramoyl-L-alanyl-D-glutamate + meso-2,6-Diaminoheptanedioate <=> ADP + Orthophosphate + UDP-N-acetylmuramoyl-L-alanyl-gamma-D-glutamyl-meso-2,6-diaminopimelate (R02788, EC 6.3.2.13). Catalysed by UDP-N-acetylmuramoyl-L-alanyl-D-glutamate--2,6-diaminopimelate ligase: NQK81_10875.
UDP-N-acetylmuramoyl-L-alanyl-gamma-D-glutamyl-meso-2,6-diaminopimelate => UDP-N-acetylmuramoyl-L-alanyl-D-glutamyl-6-carboxy-L-lysyl-D-alanyl-D-alanine. ATP + UDP-N-acetylmuramoyl-L-alanyl-gamma-D-glutamyl-meso-2,6-diaminopimelate + D-Alanyl-D-alanine <=> ADP + Orthophosphate + UDP-N-acetylmuramoyl-L-alanyl-D-glutamyl-6-carboxy-L-lysyl-D-alanyl-D-alanine (R04617, EC 6.3.2.10). Catalysed by UDP-N-acetylmuramoyl-tripeptide--D-alanyl-D-alanine ligase: NQK81_10870.
L-Homoserine <=> L-Aspartate 4-semialdehyde. L-Homoserine + NAD+ <=> L-Aspartate 4-semialdehyde + NADH + H+ (R01773, EC 1.1.1.3). Catalysed by homoserine dehydrogenase: NQK81_32895.
L-Homoserine <=> L-Aspartate 4-semialdehyde. L-Homoserine + NADP+ <=> L-Aspartate 4-semialdehyde + NADPH + H+ (R01775, EC 1.1.1.3). Catalysed by homoserine dehydrogenase: NQK81_32895.

[Compounds on the reference map, across all species]
Acetyl-CoA; 2-Oxoglutarate; L-Lysine; L-Aspartate; L-Homoserine; 2-Oxoadipate; L-Aspartate 4-semialdehyde; N6-(L-1,3-Dicarboxypropyl)-L-lysine; LL-2,6-Diaminoheptanedioate; meso-2,6-Diaminoheptanedioate; L-2-Aminoadipate; (R)-2-Hydroxybutane-1,2,4-tricarboxylate; 4-Phospho-L-aspartate; L-2-Amino-6-oxoheptanedioate; 2,3,4,5-Tetrahydrodipicolinate; (Z)-But-1-ene-1,2,4-tricarboxylate; L-2-Aminoadipate 6-semialdehyde; N6-Acetyl-LL-2,6-diaminoheptanedioate; N-Succinyl-LL-2,6-diaminoheptanedioate; N-Succinyl-2-L-amino-6-oxoheptanedioate; UDP-N-acetylmuramoyl-L-alanyl-gamma-D-glutamyl-meso-2,6-diaminopimelate; UDP-N-acetylmuramoyl-L-alanyl-D-glutamyl-6-carboxy-L-lysyl-D-alanyl-D-alanine; alpha-Aminoadipoyl-S-acyl enzyme; N-Acetyl-L-2-amino-6-oxopimelate; L-2-Aminoadipate adenylate; Homoisocitrate; L-Pyrrolysine; LysW-gamma-L-alpha-aminoadipate; LysW-gamma-L-alpha-aminoadipyl 6-phosphate; LysW-gamma-L-alpha-aminoadipate 6-semialdehyde; LysW-gamma-L-lysine; (2S,4S)-4-Hydroxy-2,3,4,5-tetrahydrodipicolinate; (2R,3R)-3-Methylornithine; (2R,3R)-3-Methylornithinyl-N6-lysine; (2R,3R)-3-Methylglutamyl-5-semialdehyde-N6-lysine

[Modules complete in this genome]
Lysine biosynthesis, succinyl-DAP pathway, aspartate => lysine (M00016)

[Related pathways]
Glycolysis / Gluconeogenesis; Citrate cycle (TCA cycle); Alanine, aspartate and glutamate metabolism; Glycine, serine and threonine metabolism; Lysine degradation; Peptidoglycan biosynthesis; Pyruvate metabolism
